Organism: Manihot esculenta
Source: MapMan bin assignment (MapMan store resource 540)

Genes assigned to this bin (5):
LOC110627464, LOC110627463, LOC110627461, LOC110614097, LOC110605536

MapMan bin: Chromatin organisation > post-translational histone modification > PRC1 bifunctional histone ubiquitination and methylation reader complex > associated factors > methylation reader (SHL/EBS)
Identifier: 12.3.4.2.1
Parent bin: Chromatin organisation > post-translational histone modification > PRC1 bifunctional histone ubiquitination and methylation reader complex > associated factors
